# Monobactam biosynthesis - Providencia zhijiangensis
KEGG pathway pzj00261
Organism: Providencia zhijiangensis (Prokaryotes > Bacteria > Enterobacteria > Providencia)
Genes are placed on KEGG's reference pathway by orthology. The organism may not use every step.
Only part of this genome's gene assignments is listed here.
Class: Metabolism > Biosynthesis of other secondary metabolites

Reactions
* L-Aspartate => 4-Phospho-L-aspartate. ATP + L-Aspartate <=> ADP + 4-Phospho-L-aspartate (R00480, EC 2.7.2.4). Catalysed by aspartate kinase: lysC (QS795_001775); bifunctional aspartokinase / homoserine dehydrogenase 1: thrA (QS795_002820).
* Sulfate => Adenylyl sulfate. ATP + Sulfate <=> Diphosphate + Adenylyl sulfate (R00529, EC 2.7.7.4). Catalysed by sulfate adenylyltransferase subunit 1: cysN (QS795_013485); sulfate adenylyltransferase subunit 2: cysD (QS795_013490).
* Pyruvate + L-Aspartate 4-semialdehyde => (2S,4S)-4-Hydroxy-2,3,4,5-tetrahydrodipicolinate. L-Aspartate 4-semialdehyde + Pyruvate <=> (2S,4S)-4-Hydroxy-2,3,4,5-tetrahydrodipicolinate + H2O (R10147, EC 4.3.3.7). Catalysed by 4-hydroxy-tetrahydrodipicolinate synthase: dapA (QS795_007595), dapA (QS795_009585).
* (2S,4S)-4-Hydroxy-2,3,4,5-tetrahydrodipicolinate => 2,3,4,5-Tetrahydrodipicolinate. 2,3,4,5-Tetrahydrodipicolinate + NAD+ + H2O <=> (2S,4S)-4-Hydroxy-2,3,4,5-tetrahydrodipicolinate + NADH + H+ (R04198, EC 1.17.1.8). Catalysed by 4-hydroxy-tetrahydrodipicolinate reductase: dapB (QS795_002930).
* (2S,4S)-4-Hydroxy-2,3,4,5-tetrahydrodipicolinate => 2,3,4,5-Tetrahydrodipicolinate. 2,3,4,5-Tetrahydrodipicolinate + NADP+ + H2O <=> (2S,4S)-4-Hydroxy-2,3,4,5-tetrahydrodipicolinate + NADPH + H+ (R04199, EC 1.17.1.8). Catalysed by 4-hydroxy-tetrahydrodipicolinate reductase: dapB.

Other genes on the map
* asd (QS795_000030): aspartate-semialdehyde dehydrogenase [K00133; EC 1.2.1.11]
